Valine, leucine and isoleucine degradation - Hymenobacter nivis
KEGG pathway hnv00280
Organism: Hymenobacter nivis (Prokaryotes > Bacteria > Bacteroidota > Hymenobacter)
Derived from the reference map by orthology, which does not show that the pathway is active here.
Only part of this genome's gene assignments is listed here.
Class: Metabolism > Amino acid metabolism

Reactions
  4-Methyl-2-oxopentanoate + Thiamin diphosphate => 3-Methyl-1-hydroxybutyl-ThPP. 4-Methyl-2-oxopentanoate + Thiamin diphosphate <=> 3-Methyl-1-hydroxybutyl-ThPP + CO2 (R07601, EC 1.2.4.4). Catalysed by 2-oxoisovalerate dehydrogenase E1 component: DDQ68_17220.
  3-Methyl-1-hydroxybutyl-ThPP + Enzyme N6-(lipoyl)lysine <=> [Dihydrolipoyllysine-residue (2-methylpropanoyl)transferase] S-(3-methylbutanoyl)dihydrolipoyllysine + Thiamin diphosphate (R07602, EC 1.2.4.4). Catalysed by 2-oxoisovalerate dehydrogenase E1 component: DDQ68_17220.
  Enzyme N6-(dihydrolipoyl)lysine => Enzyme N6-(lipoyl)lysine. Enzyme N6-(dihydrolipoyl)lysine + NAD+ <=> Enzyme N6-(lipoyl)lysine + NADH + H+ (R07618, EC 1.8.1.4). Catalysed by dihydrolipoyl dehydrogenase: lpdA (DDQ68_17415), lpdA (DDQ68_21390).
  Propanoyl-CoA => (S)-Methylmalonyl-CoA. ATP + Propanoyl-CoA + HCO3- <=> ADP + Orthophosphate + (S)-Methylmalonyl-CoA (R01859, EC 6.4.1.3). Catalysed by propionyl-CoA carboxylase beta subunit: DDQ68_20925.
  (S)-Methylmalonyl-CoA <=> (R)-Methylmalonyl-CoA. (R)-Methylmalonyl-CoA <=> (S)-Methylmalonyl-CoA (R02765, EC 5.1.99.1). Catalysed by methylmalonyl-CoA/ethylmalonyl-CoA epimerase: mce (DDQ68_08175).
  3-Methyl-2-oxobutanoic acid + Thiamin diphosphate => 2-Methyl-1-hydroxypropyl-ThPP. 3-Methyl-2-oxobutanoic acid + Thiamin diphosphate <=> 2-Methyl-1-hydroxypropyl-ThPP + CO2 (R07599, EC 1.2.4.4). Catalysed by 2-oxoisovalerate dehydrogenase E1 component: DDQ68_17220.
  2-Methyl-1-hydroxypropyl-ThPP + Enzyme N6-(lipoyl)lysine <=> [Dihydrolipoyllysine-residue (2-methylpropanoyl)transferase] S-(2-methylpropanoyl)dihydrolipoyllysine + Thiamin diphosphate (R07600, EC 1.2.4.4). Catalysed by 2-oxoisovalerate dehydrogenase E1 component: DDQ68_17220.
  (S)-3-Methyl-2-oxopentanoic acid + Thiamin diphosphate => 2-Methyl-1-hydroxybutyl-ThPP. (S)-3-Methyl-2-oxopentanoic acid + Thiamin diphosphate <=> 2-Methyl-1-hydroxybutyl-ThPP + CO2 (R07603, EC 1.2.4.4). Catalysed by 2-oxoisovalerate dehydrogenase E1 component: DDQ68_17220.
  Enzyme N6-(lipoyl)lysine + 2-Methyl-1-hydroxybutyl-ThPP => [Dihydrolipoyllysine-residue (2-methylpropanoyl)transferase] S-(2-methylbutanoyl)dihydrolipoyllysine + Thiamin diphosphate. 2-Methyl-1-hydroxybutyl-ThPP + Enzyme N6-(lipoyl)lysine <=> [Dihydrolipoyllysine-residue (2-methylpropanoyl)transferase] S-(2-methylbutanoyl)dihydrolipoyllysine + Thiamin diphosphate (R07604, EC 1.2.4.4). Catalysed by 2-oxoisovalerate dehydrogenase E1 component: DDQ68_17220.
  2-Methylacetoacetyl-CoA => Propanoyl-CoA + Acetyl-CoA. Propanoyl-CoA + Acetyl-CoA <=> CoA + 2-Methylacetoacetyl-CoA (R00927, EC 2.3.1.16). Catalysed by acetyl-CoA acyltransferase: DDQ68_18360.
  Acetyl-CoA <=> Acetoacetyl-CoA. 2 Acetyl-CoA <=> CoA + Acetoacetyl-CoA (R00238, EC 2.3.1.16, 2.3.1.9). Catalysed by acetyl-CoA C-acetyltransferase: DDQ68_02375; acetyl-CoA acyltransferase: DDQ68_18360.
  (S)-Methylmalonate semialdehyde => Methylmalonate. (S)-Methylmalonate semialdehyde + NAD+ + H2O <=> Methylmalonate + NADH + H+ (R03869, EC 1.2.1.3). Catalysed by aldehyde dehydrogenase (NAD+): DDQ68_17815.
  Acetoacetate <=> Acetoacetyl-CoA. Succinyl-CoA + Acetoacetate <=> Succinate + Acetoacetyl-CoA (R00410, EC 2.8.3.5). Catalysed by 3-oxoacid CoA-transferase subunit A: DDQ68_10480.
